EMBL GEMs Haemophilus paracuniculus CCUG 43573: Alanine and Aspartate Metabolism
Organism: Haemophilus paracuniculus CCUG 43573
9 reactions and 9 genes.
The model file names no subsystems; reactions are grouped by the subsystem or pathway that their identifiers have in BiGG, VMH, KEGG or MetaCyc, so a group may be only a fragment of its pathway.

reaction | equation | compartment | EC | gene rule | PMID
ALAR: Alanine racemase | L-Alanine ⇌ D-Alanine | cytosol | 5.1.1.1 | WP_078236243.1 | -
ALATA_L: L-alanine transaminase | 2-Oxoglutarate + L-Alanine ⇌ L-Glutamate + Pyruvate | cytosol | 2.6.1.2 | WP_078237424.1 | -
ASPTA: Aspartate transaminase | 2-Oxoglutarate + L-Aspartate ⇌ L-Glutamate + Oxaloacetate | cytosol | 2.6.1.1 | WP_078236823.1 | -
ASADi: Aspartate semialdehyde dehydrogenase  irreversible | 4-Phospho-L-aspartate + H+ + Nicotinamide adenine dinucleotide phosphate - reduced → L-Aspartate 4-semialdehyde + Nicotinamide adenine dinucleotide phosphate + Phosphate | cytosol | 1.2.1.11 | WP_078236422.1 | -
ASNN: L-asparaginase | L-Asparagine + H2O → L-Aspartate + Ammonium | cytosol | 3.5.1.38 | WP_078237240.1 | -
ASNS1: Asparagine synthase (glutamine-hydrolysing) | L-Aspartate + ATP + L-Glutamine + H2O → AMP + L-Asparagine + L-Glutamate + H+ + Diphosphate | cytosol | 6.3.5.4 | WP_078236902.1 | -
ASNS2: Asparagine synthetase | L-Aspartate + ATP + Ammonium → AMP + L-Asparagine + H+ + Diphosphate | cytosol | 6.3.1.1 | WP_078235552.1 | -
ASPO1: L-aspartate oxidase | L-Aspartate + H2O + O2 → Hydrogen peroxide + Ammonium + Oxaloacetate | cytosol | 1.4.3.2 | WP_078237321.1 | -
ASPT: L-aspartase | L-Aspartate → Fumarate + Ammonium | cytosol | 4.3.1.1 | WP_078236812.1 | -